Organism: Kluyvera cryocrescens. Proteins placed by automatic annotation (unreviewed entries).

Other members. Genes: xapA_1 (NCTC12993_06413, A0A485CHV3)

Pathway: purine nucleoside salvage (purine metabolism) in Kluyvera cryocrescens.
